Glycerol degradation via glycerol kinase pathway in Pseudomonas mucidolens

Class: Polyol metabolism. Proteins placed by automatic annotation (unreviewed entries).

Sub-pathway: sn-glycerol 3-phosphate from glycerol
Step 1 of 1: glycerol kinase (EC 2.7.1.30). Genes: glpK (SAMN05216202_0324, A0A1H2LS58)
  glycerol + ATP = sn-glycerol 3-phosphate + ADP + H(+) [RHEA:21644]
